Organism: Neisseria gonorrhoeae NCCP11945. Proteins placed by automatic annotation (unreviewed entries).

Member: apolipoprotein N-acyltransferase (EC 2.3.1.269). Genes: lnt (NGK_0437, B4RJX7)
  N-terminal S-1,2-diacyl-sn-glyceryl-L-cysteinyl-[lipoprotein] + a glycerophospholipid = N-acyl-S-1,2-diacyl-sn-glyceryl-L-cysteinyl-[lipoprotein] + a 2-acyl-sn-glycero-3-phospholipid + H(+) [RHEA:48228]

Pathway: lipoprotein biosynthesis (N-acyl transfer) (protein modification) in Neisseria gonorrhoeae NCCP11945.
